Organism: Miscanthus sinensis
Source: MapMan bin assignment (PLAZA 5.0)

Genes assigned to this bin (2):
- Misin09G016800
- Misin10G014600

MapMan bin: Protein biosynthesis > mRNA quality control > NGD No-Go Decay > Ribosome-associated Quality Control (RQC) complex > E3 ubiquitin ligase component LTN1
Identifier: 17.3.3.2.1
Parent bin: Protein biosynthesis > mRNA quality control > NGD No-Go Decay > Ribosome-associated Quality Control (RQC) complex
